Exchange and demand reactions in Dolosicoccus paucivorans DSM 15742
Subsystem of EMBL GEMs Dolosicoccus paucivorans DSM 15742, a genome-scale metabolic model of Dolosicoccus paucivorans DSM 15742. It holds 126 reactions.

Boundary reactions, extracellular space, both ways: D-Glucose; H2O; Meso-2,6-Diaminoheptanedioate; H+; L-Leucine; L-Alanine; 4-Hydroxy-L-threonine; Chloride; L-Arabinose; L Arabinitol; Acetaldehyde; N-Acetyl-D-glucosamine; Choline; N-Acetylneuraminate; Phosphate; Riboflavin; Adenosine; Ammonium; Adenine; D-Alanyl-D-alanine; L-Asparagine; L-Cysteine; D-Alanine; L-Glutamine; L-Threonine; L-Arginine; Allantoin; Cys-Gly; Maltose; Maltotriose; D Arabinose; Fe3+; Arbutin; Ornithine; L-Aspartate; L-Phenylalanine; Potassium; L-Proline; Cellobiose; Methanol; Alpha Methyl D glucoside; Beta Methylglucoside; Butanesulfonate; Benzoate; Calcium; Cellulose (n=6 repeating units); Chorismate; Citrate; L-Citrulline; Magnesium; Mn2+; Co2+; Zinc; Succinate; CO2; L-Carnitine; Cu2+; O2; L-Glutamate; Cytidine; Deoxyadenosine; Deoxycytidine; Dimethyl sulfide; Dimethyl sulfoxide; Deoxyribose; Deoxyuridine; Ethanolamine; Fe2+; Folate; Sn-Glycero-3-phosphoethanolamine; Glycerophosphoglycerol; D-Glucosamine; D-Glyceraldehyde; Glycine betaine; Glycolate; Glycerol; Guanine; Hydrogen sulfide; L-Histidine; Hydroquinone; Hypoxanthine; L-Isoleucine; Lactose; L-Lactate; Two linked disacharide pentapeptide murein units (uncrosslinked, middle of chain); Two disacharide linked murein units, pentapeptide crosslinked tetrapeptide (A2pm->D-ala) (middle of chain); Two disacharide linked murein units, pentapeptide corsslinked tripeptide (A2pm->A2pm) (middle of chain); Three linked disacharide pentapeptide murein units (uncrosslinked, middle of chain); Three disacharide linked murein units (pentapeptide crosslinked tetrapeptide (A2pm->D-ala) tetrapeptide corsslinked tetrapeptide (A2pm->D-ala)) (middle of chain); Two disacharide linked murein units, tetrapeptide corsslinked tetrapeptide (A2pm->D-ala) (middle of chain); Three disacharide linked murein units (tetrapeptide crosslinked tetrapeptide (A2pm->D-ala) & tetrapeptide corsslinked tetrapeptide (A2pm->D-ala)) (middle of chain); Two linked disacharide pentapeptide and tetrapeptide murein units (uncrosslinked, middle of chain); Two linked disacharide tetrapeptide murein units (uncrosslinked, middle of chain); Two linked disacharide tetrapeptide and tripeptide murein units (uncrosslinked, middle of chain); Two linked disacharide pentapeptide and tripeptide murein units (uncrosslinked, middle of chain); Melibiose; L-Methionine; D-Mannitol; Undecaprenyl-diphospho-N-acetylmuramoyl-(N-acetylglucosamine)-L-ala-D-glu-meso-2,6-diaminopimeloyl-D-ala-D-ala; Undecaprenyl diphosphate; Nicotinate; NMN; Nitrite; Uridine; Phenylacetic acid; Phthiocerol dimycocerosate A (Mtb); (R)-Pantothenate; Pullulan (n=1200 repeat units, alpha-1,4 and alph-1,6 bounds); Sulfate; L-Tryptophan; L-Tyrosine; L-Valine; Raffinose; Spermidine; Urea; D-Ribose; Sulfur; Sucrose; Thiamin; Thymidine; Undecaprenyl phosphate; Uracil; D-Xylose.

Boundary reactions, cytosol, leaves the system: 5'-deoxyribose; 4-hydroxy-5-methyl-3(2H)-furanone; Lipoate (protein bound).